Organism: Blastomyces silverae. Proteins placed by automatic annotation (unreviewed entries).

Sub-pathway: L-glutamate 5-semialdehyde from L-glutamate
Step 2 of 2: glutamate-5-semialdehyde dehydrogenase (EC 1.2.1.41). Genes: EMPG_10014 (A0A0H1BDR1)
  L-glutamate 5-semialdehyde + phosphate + NADP(+) = L-glutamyl 5-phosphate + NADPH + H(+) [RHEA:19541]

Sub-pathway: L-glutamate 5-semialdehyde from L-ornithine
Step 1 of 1: ornithine aminotransferase (EC 2.6.1.13). Genes: EMPG_12125 (A0A0H1BN02)
  a 2-oxocarboxylate + L-ornithine = L-glutamate 5-semialdehyde + an L-alpha-amino acid [RHEA:13877]

Sub-pathway: L-proline from L-glutamate 5-semialdehyde
Step 1 of 1: pyrroline-5-carboxylate reductase (EC 1.5.1.2). Genes: EMPG_16876 (A0A0H1B8C1)
  L-proline + NADP(+) = (S)-1-pyrroline-5-carboxylate + NADPH + 2 H(+) [RHEA:14109]

Pathway: L-proline biosynthesis (amino-acid biosynthesis) in Blastomyces silverae.
